Coenzyme F420 biosynthesis in Streptomyces roseirectus

Class: Cofactor biosynthesis. Proteins placed by automatic annotation (unreviewed entries).

Member: 2-phospho-L-lactate transferase (EC 2.7.8.28). Genes: fbiA (IAG44_24885, A0A7H0IHS1)
  enolpyruvoyl-2-diphospho-5'-guanosine + 7,8-didemethyl-8-hydroxy-5-deazariboflavin = dehydro coenzyme F420-0 + GMP + H(+) [RHEA:27510]
Member: phosphoenolpyruvate guanylyltransferase (EC 2.7.7.105). Genes: cofC (IAG44_11230, A0A7H0IB03)
  phosphoenolpyruvate + GTP + H(+) = enolpyruvoyl-2-diphospho-5'-guanosine + diphosphate [RHEA:30519]
Member: coenzyme F420-1:gamma-L-glutamate ligase (EC 6.3.2.34); coenzyme F420-0:L-glutamate ligase (EC 6.3.2.31); dehydro coenzyme F420 reductase (EC 1.3.8.17). Genes: fbiB (IAG44_24880, A0A7H0IHS0)
  oxidized coenzyme F420-1 + GTP + L-glutamate = oxidized coenzyme F420-2 + GDP + phosphate + H(+) [RHEA:30523]
  oxidized coenzyme F420-0 + GTP + L-glutamate = oxidized coenzyme F420-1 + GDP + phosphate + H(+) [RHEA:30555]
  oxidized coenzyme F420-0 + FMN + H(+) = dehydro coenzyme F420-0 + FMNH2 [RHEA:60360]
